MapMan bin: Cell cycle organisation > organelle division > plastid division > peptidoglycan system > GlcNAc:UDP-N-acetylmuramic acid pentapeptide-PP-undecaprenol formation > enzyme MraY
Species: Actinidia chinensis
Database: MapMan bin assignment (PLAZA 5.0)
Identifier: 13.6.1.8.3.1
Parent bin: Cell cycle organisation > organelle division > plastid division > peptidoglycan system > GlcNAc:UDP-N-acetylmuramic acid pentapeptide-PP-undecaprenol formation

Genes assigned to this bin (1):
- Actinidia19520
